Pathway: Mannose type O-glycan biosynthesis - Myotis yumanensis (Yuma myotis)
KEGG pathway myum00515
Organism: Myotis yumanensis (Yuma myotis) (Eukaryotes > Animals > Mammals > Chiroptera)
The steps and any description are KEGG's general ones. This genome's genes are matched to them by orthology.
Class: Metabolism > Glycan biosynthesis and metabolism

[O-glycan biosynthesis, mannose type (core M3) (module M00872, complete in this genome)]
Step 1: Dolichyl phosphate D-mannose + [Protein]-L-serine => (Man)1 (Ser/Thr)1. Dolichyl phosphate D-mannose + [Protein]-L-serine <=> Dolichyl phosphate + G13027 (R07620, EC 2.4.1.109). Catalysed by dolichyl-phosphate-mannose-protein mannosyltransferase: POMT2 (139010924), POMT1 (139020673).
Step 2: (Man)1 (Ser/Thr)1 => (GlcNAc)1 (Man)1 (Ser/Thr)1. UDP-N-acetyl-D-glucosamine + G13027 <=> UDP + G13087 (R11407, EC 2.4.1.312). Catalysed by protein O-mannose beta-1,4-N-acetylglucosaminyltransferase: POMGNT2 (138992318).
Step 3: (GlcNAc)1 (Man)1 (Ser/Thr)1 => O-mannose core M3. G13087 + UDP-N-acetyl-D-galactosamine <=> O-mannose core M3 + UDP (R12292, EC 2.4.1.313). Catalysed by beta-1,3-N-acetylgalactosaminyltransferase 2: B3GALNT2 (138999260).
Step 4: O-mannose core M3 => Phospho-core M3. O-mannose core M3 + ATP <=> Phospho-core M3 + ADP (R12293, EC 2.7.1.183). Catalysed by glycoprotein-mannosyl O6-kinase: POMK (139006038).
Step 5: New starting compound: CTP + D-Ribitol 5-phosphate => CDP-ribitol. CTP + D-Ribitol 5-phosphate <=> Diphosphate + CDP-ribitol (R02921, EC 2.7.7.40). Catalysed by D-ribitol-5-phosphate cytidylyltransferase: CRPPA (139016387).
Step 6: CDP-ribitol + Phospho-core M3 => (GalNAc)1 (GlcNAc)1 (Man)1 (Rib-ol)1 (P)2 (Ser/Thr)1. Phospho-core M3 + CDP-ribitol <=> G13093 + CMP (R12294, EC 2.7.8.-). Catalysed by fukutin: FKTN (139020908).
Step 7: (GalNAc)1 (GlcNAc)1 (Man)1 (Rib-ol)1 (P)2 (Ser/Thr)1 => (GalNAc)1 (GlcNAc)1 (Man)1 (Rib-ol)2 (P)3 (Ser/Thr)1. G13093 + CDP-ribitol <=> G13094 + CMP (R12295, EC 2.7.8.-). Catalysed by fukutin-related protein: FKRP (138999492), 139001311, 139001345.
Step 8: (GalNAc)1 (GlcNAc)1 (Man)1 (Rib-ol)2 (P)3 (Ser/Thr)1 => (GalNAc)1 (GlcNAc)1 (Man)1 (Rib-ol)2 (Xyl)1 (P)3 (Ser/Thr)1. UDP-D-xylose + G13094 <=> UDP + G13095 (R12244, EC 2.4.2.61). Catalysed by alpha-dystroglycan beta1,4-xylosyltransferase: RXYLT1 (139005403).
Step 9: (GalNAc)1 (GlcNAc)1 (Man)1 (Rib-ol)2 (Xyl)1 (P)3 (Ser/Thr)1 => (GalNAc)1 (GlcA)1 (GlcNAc)1 (Man)1 (Rib-ol)2 (Xyl)1 (P)3 (Ser/Thr)1. G13095 + UDP-D-glucuronate <=> G13096 + UDP (R12296, EC 2.4.1.-). Catalysed by beta-1,4-glucuronyltransferase 1: B4GAT1 (139018782).
Step 10: (GalNAc)1 (GlcA)1 (GlcNAc)1 (Man)1 (Rib-ol)2 (Xyl)1 (P)3 (Ser/Thr)1 => (GalNAc)1 (GlcA)1 (GlcNAc)1 (Man)1 (Rib-ol)2 (Xyl)2 (P)3 (Ser/Thr)1. G13096 + UDP-D-xylose <=> G13097 + UDP (R12297, EC 2.4.2.-). Catalysed by glycosyltransferase-like protein LARGE: LARGE1 (139007504), LARGE2 (139018901).
Step 11: (GalNAc)1 (GlcA)1 (GlcNAc)1 (Man)1 (Rib-ol)2 (Xyl)2 (P)3 (Ser/Thr)1 => (GalNAc)1 (GlcA)2 (GlcNAc)1 (Man)1 (Rib-ol)2 (Xyl)2 (P)3 (Ser/Thr)1. G13097 + UDP-D-glucuronate <=> G13098 + UDP (R12298, EC 2.4.1.-). Catalysed by glycosyltransferase-like protein LARGE: LARGE1, LARGE2.

[Further reactions]
- (Man)1 (Ser/Thr)1 => (GlcNAc)1 (Man)1 (Ser/Thr)1. UDP-N-acetyl-D-glucosamine + G13027 <=> UDP + G13026 (R07619, EC 2.4.1.-). Catalysed by beta-1,2-N-acetylglucosaminyltransferase: POMGNT1 (139003232).
- (GlcNAc)1 (Man)1 (Ser/Thr)1 => (GlcNAc)2 (Man)1 (Ser/Thr)1. UDP-N-acetyl-D-glucosamine + G13026 <=> UDP + G13028 (R07621, EC 2.4.1.-). Catalysed by mannosyl alpha-1,6-glycoprotein beta-1,6-N-acetyl-glucosaminyltransferase, isozyme B: MGAT5B (138994369).

[Other genes on the map]
- B3GAT1 (138998017): galactosylgalactosylxylosylprotein 3-beta-glucuronosyltransferase 1 [K00735; EC 2.4.1.135]
- ST3GAL3 (139003282): N-acetyllactosaminide alpha-2,3-sialyltransferase (sialyltransferase 6) [K00781; EC 2.4.3.6]
- FUT9 (139013116): 4-galactosyl-N-acetylglucosaminide 3-alpha-L-fucosyltransferase [K03663; EC 2.4.1.152]
- B4GALT1 (139021120): (RefSeq) beta-1,4-galactosyltransferase 1 isoform X1 [K07966; EC 2.4.1.22, 2.4.1.90, 2.4.1.38, 2.4.1.-]
- B4GALT2 (139003278): beta-1,4-galactosyltransferase 2 [K07967; EC 2.4.1.22, 2.4.1.90, 2.4.1.38, 2.4.1.-]
- B4GALT3 (138996443): beta-1,4-galactosyltransferase 3 [K07968; EC 2.4.1.90, 2.4.1.38, 2.4.1.-]
- 139000333: beta-1,4-galactosyltransferase 3 [K07968; EC 2.4.1.90, 2.4.1.38, 2.4.1.-]
- CHST10 (139020086): carbohydrate 3-sulfotransferase 10 [K09674; EC 2.8.2.-]
- B3GAT2 (139012393): galactosylgalactosylxylosylprotein 3-beta-glucuronosyltransferase 2 [K10157; EC 2.4.1.135]

[Modules complete in this genome]
- O-glycan biosynthesis, mannose type (core M3) (M00872)
